A KEGG organism pathway
Organism: Mycobacteroides salmoniphilum (Prokaryotes > Bacteria > Actinomycetota > Mycobacteroides)
The steps and any description are KEGG's general ones. This genome's genes are matched to them by orthology.

[Reactions]
Dolichyl phosphate D-mannose + [Protein]-L-serine => (Man)1 (Ser/Thr)1. Dolichyl phosphate D-mannose + [Protein]-L-serine <=> Dolichyl phosphate + G13027 (R07620, EC 2.4.1.109). Catalysed by dolichyl-phosphate-mannose-protein mannosyltransferase: pmt (DSM43276_00979).

This pathway is Mannose type O-glycan biosynthesis - Mycobacteroides salmoniphilum.
KEGG pathway msal00515
Class: Metabolism > Glycan biosynthesis and metabolism
